Cellular respiration > oxidative phosphorylation > cytochrome c oxidase complex > core components > component COX5b
Tarenaya hassleriana, MapMan bin assignment (PLAZA 5.0)

Identifier: 2.4.5.1.4
Parent bin: Cellular respiration > oxidative phosphorylation > cytochrome c oxidase complex > core components

Genes assigned to this bin (4):
- THA.LOC104813568
- THA.LOC104816054
- THA.LOC104818040
- THA.LOC104810502
